Organism: Ideonella dechloratans CCUG 30977, genome GCF_021049305.1 (Betaproteobacteria); 17 of 20 orthologous groups of one pathway present.

- PurF, Glutamine phosphoribosylpyrophosphate amidotransferase (COG0034; EC 2.4.2.14): LRM40_RS08090 (WP_151124860.1, 507 aa)
  5-phospho-beta-D-ribosylamine + L-glutamate + diphosphate = 5-phospho-alpha-D-ribose 1-diphosphate + L-glutamine + H2O
- PurD, Phosphoribosylamine-glycine ligase (COG0151; EC 6.3.4.13): LRM40_RS06505 (WP_151124187.1, 429 aa)
  5-phospho-beta-D-ribosylamine + glycine + ATP = N(1)-(5-phospho-beta-D-ribosyl)glycinamide + ADP + phosphate + H(+)
- PurN, Folate-dependent phosphoribosylglycinamide formyltransferase (COG0299; EC 2.1.2.2): LRM40_RS06720 (WP_151124232.1, 208 aa)
  N(1)-(5-phospho-beta-D-ribosyl)glycinamide + (6R)-10-formyltetrahydrofolate = N(2)-formyl-N(1)-(5-phospho-beta-D-ribosyl)glycinamide + (6S)-5,6,7,8-tetrahydrofolate + H(+)
- PurT, Formate-dependent phosphoribosylglycinamide formyltransferase (COG0027; EC 2.1.2.-): LRM40_RS15000 (WP_151123957.1, 407 aa)
- PurU, Formyltetrahydrofolate hydrolase (COG0788; EC 3.5.1.10): LRM40_RS01705 (WP_151124980.1, 295 aa)
  (6R)-10-formyltetrahydrofolate + H2O = (6S)-5,6,7,8-tetrahydrofolate + formate + H(+)
- PurL1, Phosphoribosylformylglycinamidine (FGAM) synthase, synthetase domain (COG0046; EC 6.3.5.3): LRM40_RS09280 (WP_151122872.1, 1334 aa)
  N(2)-formyl-N(1)-(5-phospho-beta-D-ribosyl)glycinamide + L-glutamine + ATP + H2O = 2-formamido-N(1)-(5-O-phospho-beta-D-ribosyl)acetamidine + L-glutamate + ADP + phosphate + H(+)
- PurL2, Phosphoribosylformylglycinamidine (FGAM) synthase, glutamine amidotransferase domain (COG0047; EC 6.3.5.3): LRM40_RS09280 (WP_151122872.1, 1334 aa)
  N(2)-formyl-N(1)-(5-phospho-beta-D-ribosyl)glycinamide + L-glutamine + ATP + H2O = 2-formamido-N(1)-(5-O-phospho-beta-D-ribosyl)acetamidine + L-glutamate + ADP + phosphate + H(+)
- PurM, Phosphoribosylaminoimidazole (AIR) synthetase (COG0150; EC 6.3.3.1): LRM40_RS10005 (WP_151125657.1, 374 aa)
  2-formamido-N(1)-(5-O-phospho-beta-D-ribosyl)acetamidine + ATP = 5-amino-1-(5-phospho-beta-D-ribosyl)imidazole + ADP + phosphate + H(+)
- PurK, Phosphoribosylaminoimidazole carboxylase (NCAIR synthetase) (COG0026; EC 6.3.4.18): LRM40_RS15140 (WP_151123607.1, 392 aa)
  5-amino-1-(5-phospho-beta-D-ribosyl)imidazole + hydrogencarbonate + ATP = 5-carboxyamino-1-(5-phospho-D-ribosyl)imidazole + ADP + phosphate + 2 H(+)
- PurE, Phosphoribosylcarboxyaminoimidazole (NCAIR) mutase (COG0041; EC 5.4.99.18): LRM40_RS15145 (WP_151123659.1, 154 aa)
  5-carboxyamino-1-(5-phospho-D-ribosyl)imidazole + H(+) = 5-amino-1-(5-phospho-D-ribosyl)imidazole-4-carboxylate
- PurC, Phosphoribosylaminoimidazole-succinocarboxamide (SAICAR) synthase (COG0152; EC 6.3.2.6): LRM40_RS15160 (WP_151123610.1, 298 aa)
  5-amino-1-(5-phospho-D-ribosyl)imidazole-4-carboxylate + L-aspartate + ATP = (2S)-2-[5-amino-1-(5-phospho-beta-D-ribosyl)imidazole-4-carboxamido]succinate + ADP + phosphate + 2 H(+)
- PurB, Adenylosuccinate lyase (COG0015; EC 4.3.2.2): LRM40_RS16485 (WP_151125342.1, 457 aa)
  (1) N(6)-(1,2-dicarboxyethyl)-AMP = fumarate + AMP. (2) (2S)-2-[5-amino-1-(5-phospho-beta-D-ribosyl)imidazole-4-carboxamido]succinate = 5-amino-1-(5-phospho-beta-D-ribosyl)imidazole-4-carboxamide + fumarate
- PurH, Phosphoribosylaminoimidazolecarboxamide formyltransferase (AICAR transformylase) (COG0138; EC 2.1.2.3): LRM40_RS04805 (WP_151122162.1, 528 aa)
  (6R)-10-formyltetrahydrofolate + 5-amino-1-(5-phospho-beta-D-ribosyl)imidazole-4-carboxamide = 5-formamido-1-(5-phospho-D-ribosyl)imidazole-4-carboxamide + (6S)-5,6,7,8-tetrahydrofolate
- PurA, Adenylosuccinate synthase (COG0104; EC 6.3.4.4): LRM40_RS11050 (WP_151124750.1, 446 aa)
  IMP + L-aspartate + GTP = N(6)-(1,2-dicarboxyethyl)-AMP + GDP + phosphate + 2 H(+)
- GuaB, IMP dehydrogenase/GMP reductase (COG0516; EC 1.1.1.205): LRM40_RS07695 (WP_151122268.1, 325 aa), LRM40_RS10665 (WP_151124506.1, 490 aa)
  IMP + NAD(+) + H2O = XMP + NADH + H(+)
- GuaA1, GMP synthase, glutamine amidotransferase domain (COG0518; EC 6.3.5.2): LRM40_RS10655 (WP_151124508.1, 534 aa), LRM40_RS17595 (WP_151124844.1, 245 aa)
  XMP + L-glutamine + ATP + H2O = GMP + L-glutamate + AMP + diphosphate + 2 H(+)
- GuaA2, GMP synthase, PP-ATPase domain/subunit (COG0519; EC 6.3.5.2): LRM40_RS10655 (WP_151124508.1, 534 aa)
  XMP + L-glutamine + ATP + H2O = GMP + L-glutamate + AMP + diphosphate + 2 H(+)
Not found in this genome: PurS (COG1828), PurP (COG1759), PurO (COG3363)

Pathway or system: Purine biosynthesis.
